Pathway: Carbon fixation in photosynthetic organisms - Naegleria gruberi
KEGG pathway ngr00710
Organism: Naegleria gruberi (Eukaryotes > Protists > Heterolobosea > Tetramitia)
Derived from the reference map by orthology, which does not show that the pathway is active here.
Class: Metabolism > Energy metabolism

Reductive pentose phosphate cycle (Calvin cycle) (module M00165, partly present):
Step 1: CO2 + D-Ribulose 1,5-bisphosphate => 3-Phospho-D-glycerate. Reaction R00024. No gene is listed for this step.
Step 2: 3-Phospho-D-glycerate => 3-Phospho-D-glyceroyl phosphate. ATP + 3-Phospho-D-glycerate <=> ADP + 3-Phospho-D-glyceroyl phosphate (R01512, EC 2.7.2.3). Catalysed by phosphoglycerate kinase: NAEGRDRAFT_81218.
Step 3: 3-Phospho-D-glyceroyl phosphate => D-Glyceraldehyde 3-phosphate. D-Glyceraldehyde 3-phosphate + Orthophosphate + NAD+ <=> 3-Phospho-D-glyceroyl phosphate + NADH + H+ (R01061, EC 1.2.1.12). Catalysed by glyceraldehyde 3-phosphate dehydrogenase (phosphorylating): NAEGRDRAFT_53883, NAEGRDRAFT_81996.
Step 4: D-Glyceraldehyde 3-phosphate <=> Glycerone phosphate (R01015, EC 5.3.1.1). Catalysed by triosephosphate isomerase (TIM): NAEGRDRAFT_29287.
Step 5: D-Glyceraldehyde 3-phosphate + Glycerone phosphate => D-Fructose 1,6-bisphosphate. D-Fructose 1,6-bisphosphate <=> Glycerone phosphate + D-Glyceraldehyde 3-phosphate (R01068, EC 4.1.2.13). Catalysed by fructose-bisphosphate aldolase, class I: NAEGRDRAFT_56383.
Step 6: D-Fructose 1,6-bisphosphate => D-Fructose 6-phosphate. Reaction R00762. No gene is listed for this step.
Step 7: D-Fructose 6-phosphate + D-Glyceraldehyde 3-phosphate <=> D-Erythrose 4-phosphate + D-Xylulose 5-phosphate (R01067, EC 2.2.1.1). Catalysed by transketolase: NAEGRDRAFT_60965, NAEGRDRAFT_78612.
Step 8: D-Erythrose 4-phosphate + Glycerone phosphate => Sedoheptulose 1,7-bisphosphate. Sedoheptulose 1,7-bisphosphate <=> Glycerone phosphate + D-Erythrose 4-phosphate (R01829, EC 4.1.2.13). Catalysed by fructose-bisphosphate aldolase, class I: NAEGRDRAFT_56383.
Step 9: From the product of step 7: D-Erythrose 4-phosphate + D-Fructose 6-phosphate => Sedoheptulose 7-phosphate + D-Glyceraldehyde 3-phosphate. Sedoheptulose 7-phosphate + D-Glyceraldehyde 3-phosphate <=> D-Erythrose 4-phosphate + D-Fructose 6-phosphate (R08575, EC 2.2.1.2). Catalysed by transaldolase: NAEGRDRAFT_81381.
Step 10: From the product of step 8: Sedoheptulose 1,7-bisphosphate => Sedoheptulose 7-phosphate. Reaction R01845. No gene is listed for this step.
Step 11: Sedoheptulose 7-phosphate + D-Glyceraldehyde 3-phosphate <=> D-Ribose 5-phosphate + D-Xylulose 5-phosphate (R01641, EC 2.2.1.1). Catalysed by transketolase: NAEGRDRAFT_60965, NAEGRDRAFT_78612.
Step 12: D-Ribose 5-phosphate => D-Ribulose 5-phosphate. Reaction R01056. No gene is listed for this step.
Step 13: From the product of step 11: D-Xylulose 5-phosphate => D-Ribulose 5-phosphate. D-Ribulose 5-phosphate <=> D-Xylulose 5-phosphate (R01529, EC 5.1.3.1). Catalysed by ribulose-phosphate 3-epimerase: NAEGRDRAFT_30757.
Step 14: D-Ribulose 5-phosphate => D-Ribulose 1,5-bisphosphate. Reaction R01523. No gene is listed for this step.

C4-dicarboxylic acid cycle, NAD - malic enzyme type (module M00171, partly present):
Step 1: Phosphoenolpyruvate => Oxaloacetate. Reaction R00345. No gene is listed for this step.
Step 2: Oxaloacetate <=> L-Aspartate. L-Aspartate + 2-Oxoglutarate <=> Oxaloacetate + L-Glutamate (R00355, EC 2.6.1.1). Catalysed by aspartate aminotransferase, cytoplasmic: NAEGRDRAFT_83004; aspartate aminotransferase, mitochondrial: NAEGRDRAFT_82879.
Step 3: L-Aspartate <=> Oxaloacetate. Reaction R00355 (NAEGRDRAFT_83004, NAEGRDRAFT_82879), as in step 2 of module M00171.
Step 4: Oxaloacetate => (S)-Malate. (S)-Malate + NAD+ <=> Oxaloacetate + NADH + H+ (R00342, EC 1.1.1.37). Catalysed by malate dehydrogenase: NAEGRDRAFT_60960, NAEGRDRAFT_77259; malate dehydrogenase: NAEGRDRAFT_83065.
Step 5: (S)-Malate => Pyruvate. (S)-Malate + NAD+ <=> Pyruvate + CO2 + NADH + H+ (R00214, EC 1.1.1.39). Catalysed by malate dehydrogenase (decarboxylating): NAEGRDRAFT_76270, NAEGRDRAFT_81494.
Step 6: Pyruvate <=> L-Alanine. L-Alanine + 2-Oxoglutarate <=> Pyruvate + L-Glutamate (R00258, EC 2.6.1.2). Catalysed by alanine transaminase: NAEGRDRAFT_77247.
Step 7: L-Alanine <=> Pyruvate. Reaction R00258 (NAEGRDRAFT_77247), as in step 6 of module M00171.
Step 8: Pyruvate => Phosphoenolpyruvate. Reaction R00206. No gene is listed for this step.

Further reactions:
  Oxaloacetate => Phosphoenolpyruvate. ATP + Oxaloacetate <=> ADP + Phosphoenolpyruvate + CO2 (R00341, EC 4.1.1.49). Catalysed by phosphoenolpyruvate carboxykinase (ATP): NAEGRDRAFT_38463.
  (S)-Malate <=> Pyruvate + CO2. (S)-Malate + NADP+ <=> Pyruvate + CO2 + NADPH + H+ (R00216, EC 1.1.1.40). Catalysed by malate dehydrogenase (oxaloacetate-decarboxylating)(NADP+): NAEGRDRAFT_59395.
